A KEGG organism pathway
Organism: Taeniopygia guttata (zebra finch) (Eukaryotes > Animals > Birds > Passeriformes)
The steps and any description are KEGG's general ones. This genome's genes are matched to them by orthology.

Reaction sequence 1 (genes listed for only part of it)
Step 1: Heparan sulfate <=> (GlcA)2 (GlcN)1 (GlcNAc)1 (LIdoA)1 (S)4. Heparan sulfate + H2O <=> Heparan sulfate + G13034 (R07811, EC 3.2.1.166, 3.2.1.-). Catalysed by heparanase: HPSE (100218163); heparanase 2: HPSE2 (100228540).
Step 2: (GlcA)2 (GlcN)1 (GlcNAc)1 (LIdoA)1 (S)4 => (GlcA)2 (GlcN)1 (GlcNAc)1 (LIdoA)1 (S)3. G13034 + H2O <=> G13035 + Sulfate (R07812, EC 3.1.6.13). Catalysed by iduronate 2-sulfatase: IDS (100231299).
Step 3: (GlcA)2 (GlcN)1 (GlcNAc)1 (LIdoA)1 (S)3 => (GlcA)2 (GlcN)1 (GlcNAc)1 (S)3. G13035 + H2O <=> G13036 + L-Iduronic acid (R07813, EC 3.2.1.76). Catalysed by L-iduronidase: IDUA (100231378).
Step 4: (GlcA)2 (GlcN)1 (GlcNAc)1 (S)3 => (GlcA)2 (GlcN)1 (GlcNAc)1 (S)2. G13036 + H2O <=> G13037 + Sulfate (R07814, EC 3.10.1.1). Catalysed by N-sulfoglucosamine sulfohydrolase: SGSH (100230664).
Step 5: (GlcA)2 (GlcN)1 (GlcNAc)1 (S)2 => (GlcA)2 (GlcNAc)2 (S)2. Acetyl-CoA + G13037 <=> CoA + G13038 (R07815, EC 2.3.1.78). Catalysed by heparan-alpha-glucosaminide N-acetyltransferase: HGSNAT (100228309).
Step 6: (GlcA)2 (GlcNAc)2 (S)2 => (GlcA)2 (GlcNAc)1 (S)2. G13038 + H2O <=> G13039 + N-Acetyl-D-glucosamine (R07816, EC 3.2.1.50). Catalysed by alpha-N-acetylglucosaminidase: NAGLU (100232350).
Step 7: (GlcA)2 (GlcNAc)1 (S)2 => (GlcA)2 (GlcNAc)1 (S)1. Reaction R07817. No gene is listed for this step.
Step 8: (GlcA)2 (GlcNAc)1 (S)1 => (GlcA)1 (GlcNAc)1 (S)1. G13040 + H2O <=> G09660 + D-Glucuronate (R07818, EC 3.2.1.31). Catalysed by beta-glucuronidase: GUSB (100222352).
Step 9: (GlcA)1 (GlcNAc)1 (S)1 => (GlcA)1 (GlcNAc)1. G09660 + H2O <=> G02632 + Sulfate (R07819, EC 3.1.6.14). Catalysed by N-acetylglucosamine-6-sulfatase: GNS (100228596).

Reaction sequence 2 (genes listed for only part of it)
Step 1: Keratan sulfate => (Gal)2 (GlcNAc)2 (S)3. Reaction R07805. No gene is listed for this step.
Step 2: (Gal)2 (GlcNAc)2 (S)3 => (Gal)2 (GlcNAc)2 (S)2. G01945 + H2O <=> G01977 + Sulfate (R07806, EC 3.1.6.4). Catalysed by N-acetylgalactosamine-6-sulfatase: GALNS (100222785).
Step 3: (Gal)2 (GlcNAc)2 (S)2 => (Gal)1 (GlcNAc)2 (S)2. G01977 + H2O <=> G13073 + D-Galactose (R07807, EC 3.2.1.23). Catalysed by beta-galactosidase: GLB1 (100226450).
Step 4: (Gal)1 (GlcNAc)2 (S)2 => (Gal)1 (GlcNAc)2 (S)1. G13073 + H2O <=> G13074 + Sulfate (R07808, EC 3.1.6.14). Catalysed by N-acetylglucosamine-6-sulfatase: GNS.
Step 5: (Gal)1 (GlcNAc)2 (S)1 => (Gal)1 (GlcNAc)1 (S)1. G13074 + H2O <=> G01391 + N-Acetyl-D-glucosamine (R07809, EC 3.2.1.52). Catalysed by hexosaminidase: HEXB (100225163), HEXA (100228061).
Alternative to steps 4-5: (Gal)1 (GlcNAc)2 (S)2 => (Gal)1 (GlcNAc)1 (S)1. G13073 + H2O <=> G01391 + N-Acetyl-D-glucosamine 6-sulfate (R07810, EC 3.2.1.52). Catalysed by hexosaminidase: HEXB, HEXA.

Reaction sequence 3 (genes listed for only part of it)
Step 1: Dermatan sulfate => (GalNAc)2 (GlcA)1 (LIdoA)1 (S)3. Reaction R07820. No gene is listed for this step.
Step 2: (GalNAc)2 (GlcA)1 (LIdoA)1 (S)3 => (GalNAc)2 (GlcA)1 (LIdoA)1 (S)2. G13041 + H2O <=> G13042 + Sulfate (R07821, EC 3.1.6.13). Catalysed by iduronate 2-sulfatase: IDS.
Step 3: (GalNAc)2 (GlcA)1 (LIdoA)1 (S)2 => (GalNAc)2 (GlcA)1 (S)2. G13042 + H2O <=> G12336 + L-Iduronic acid (R07822, EC 3.2.1.76). Catalysed by L-iduronidase: IDUA.
Step 4: (GalNAc)2 (GlcA)1 (S)2 => (GalNAc)2 (GlcA)1 (S)1. G12336 + H2O <=> G13043 + Sulfate (R07823, EC 3.1.6.12). Catalysed by arylsulfatase B: ARSB (100228383).
Step 5: (GalNAc)2 (GlcA)1 (S)1 => DWA-2. G13043 + H2O <=> DWA-2 + N-Acetylgalactosamine (R07824, EC 3.2.1.35). Catalysed by hyaluronoglucosaminidase: 100219184, HYAL3 (100222466), 100224131, HYAL4 (100227026), 100228780, SPAM1 (100229824).

Further reactions
(GalNAc)2 (GlcA)1 (S)2 => DWA-2. G12336 + H2O <=> DWA-2 + N-Acetylgalactosamine 4-sulfate (R07825, EC 3.2.1.35). Catalysed by hyaluronoglucosaminidase: 100219184, HYAL3, 100224131, HYAL4, 100228780, SPAM1.
Hyaluronic acid => (GlcA)2 (GlcNAc)2. Hyaluronic acid + H2O <=> Hyaluronic acid + G00526 (R10905, EC 3.2.1.35). Catalysed by hyaluronoglucosaminidase: 100219184, HYAL3, 100224131, HYAL4, 100228780, SPAM1.
(GlcA)2 (GlcNAc)2 => (GlcA)1 (GlcNAc)2. G00526 + H2O <=> G00711 + D-Glucuronate (R10830, EC 3.2.1.31). Catalysed by beta-glucuronidase: GUSB.

This pathway is Glycosaminoglycan degradation - Taeniopygia guttata (zebra finch).
KEGG pathway tgu00531
Class: Metabolism > Glycan biosynthesis and metabolism

Modules complete in this genome
Dermatan sulfate degradation (M00076)
Chondroitin sulfate degradation (M00077)
Heparan sulfate degradation (M00078)
Keratan sulfate degradation (M00079)
